Organism: Lonicera japonica
Source: MapMan bin assignment (PLAZA 5.0)

Genes assigned to this bin (1):
- Lj1A881T80

MapMan bin: Phytohormone action > auxin > conjugation and degradation > SAM dependent carboxyl methyltransferase (IAMT1)
Identifier: 11.2.3.3
Parent bin: Phytohormone action > auxin > conjugation and degradation
